Nutrient uptake > metal homeostasis > iron > chelation-based strategy uptake > phytosiderophore biosynthesis
Solanum tuberosum, MapMan bin assignment (PLAZA 5.0)

Identifier: 25.4.2.2.1
Parent bin: Nutrient uptake > metal homeostasis > iron > chelation-based strategy uptake
Child terms with annotated genes: Nutrient uptake > metal homeostasis > iron > chelation-based strategy uptake > phytosiderophore biosynthesis > nicotianamine synthase (1)

Nutrient uptake > metal homeostasis > iron > chelation-based strategy uptake > phytosiderophore biosynthesis > nicotianamine synthase (1):
- LOC102578513 (nicotianamine synthase)
